Pathway: Lipopolysaccharide biosynthesis - Pseudorhodoplanes sinuspersici
KEGG pathway psin00540
Organism: Pseudorhodoplanes sinuspersici (Prokaryotes > Bacteria > Alphaproteobacteria > Pseudorhodoplanes)
The steps and any description are KEGG's general ones. This genome's genes are matched to them by orthology.
Class: Metabolism > Glycan biosynthesis and metabolism

Lipopolysaccharide (LPS) is the major component of the outer membrane of Gram-negative bacteria consisting of three domains: a hydrophobic anchor called lipid A, a non-repeating core oligosaccharide (OS) and a repetitive glycan polymer called O-antigen or O-polysaccharide (O-PS). The enzymes for the biosynthesis of lipid A are well conserved among Gram-negative bacterial species. The core OS connecting lipid A with O-antigen is divided into inner and outer parts. Five core types, K-12 and R1-R4, are identified in Escherichia coli, with the common inner part composed of Kdo (ketodeoxyoctulosonic acid) and Hep (heptose) residues and the outer part made of various sugar residues. O-antigen is the most variable part used for serotyping of pathogenic Escherichia coli, where about 170 types are known. All three domains are involved in toxicity, pathogenicity, antimicrobial resistance and other activities.

KDO2-lipid A biosynthesis, Raetz pathway, LpxL-LpxM type (module M00060, partly present):
Step 1: UDP-N-acetyl-alpha-D-glucosamine => UDP-3-O-(3-hydroxytetradecanoyl)-N-acetylglucosamine. (3R)-3-Hydroxytetradecanoyl-[acyl-carrier protein] + UDP-N-acetyl-alpha-D-glucosamine <=> Acyl-carrier protein + UDP-3-O-(3-hydroxytetradecanoyl)-N-acetylglucosamine (R04567, EC 2.3.1.129). Catalysed by UDP-N-acetylglucosamine acyltransferase: CAK95_22975.
Step 2: UDP-3-O-(3-hydroxytetradecanoyl)-N-acetylglucosamine => UDP-3-O-(3-hydroxytetradecanoyl)-D-glucosamine. UDP-3-O-(3-hydroxytetradecanoyl)-N-acetylglucosamine + H2O <=> UDP-3-O-(3-hydroxytetradecanoyl)-D-glucosamine + Acetate (R04587, EC 3.5.1.108). Catalysed by UDP-3-O-[3-hydroxymyristoyl] N-acetylglucosamine deacetylase: CAK95_01750.
Step 3: UDP-3-O-(3-hydroxytetradecanoyl)-D-glucosamine => UDP-2,3-bis(3-hydroxytetradecanoyl)glucosamine. UDP-3-O-(3-hydroxytetradecanoyl)-D-glucosamine + (3R)-3-Hydroxytetradecanoyl-[acyl-carrier protein] <=> UDP-2,3-bis(3-hydroxytetradecanoyl)glucosamine + Acyl-carrier protein (R04550, EC 2.3.1.191). Catalysed by UDP-3-O-[3-hydroxymyristoyl] glucosamine N-acyltransferase: CAK95_12785, CAK95_22965.
Step 4: UDP-2,3-bis(3-hydroxytetradecanoyl)glucosamine => Lipid X. UDP-2,3-bis(3-hydroxytetradecanoyl)glucosamine + H2O <=> UMP + Lipid X (R04549, EC 3.6.1.54). Catalysed by UDP-2,3-diacylglucosamine hydrolase: CAK95_22980.
Step 5: UDP-2,3-bis(3-hydroxytetradecanoyl)glucosamine + Lipid X => Lipid A disaccharide. UDP-2,3-bis(3-hydroxytetradecanoyl)glucosamine + Lipid X <=> UDP + Lipid A disaccharide (R04606, EC 2.4.1.182). Catalysed by lipid-A-disaccharide synthase: CAK95_22985.
Step 6: Lipid A disaccharide => 2,3,2'3'-Tetrakis(3-hydroxytetradecanoyl)-D-glucosaminyl-1,6-beta-D-glucosamine 1,4'-bisphosphate. ATP + Lipid A disaccharide <=> ADP + 2,3,2'3'-Tetrakis(3-hydroxytetradecanoyl)-D-glucosaminyl-1,6-beta-D-glucosamine 1,4'-bisphosphate (R04657, EC 2.7.1.130). Catalysed by tetraacyldisaccharide 4'-kinase: CAK95_13380.
Step 7: 2,3,2'3'-Tetrakis(3-hydroxytetradecanoyl)-D-glucosaminyl-1,6-beta-D-glucosamine 1,4'-bisphosphate => 3-Deoxy-D-manno-octulosonyl-lipid IV(A). 2,3,2'3'-Tetrakis(3-hydroxytetradecanoyl)-D-glucosaminyl-1,6-beta-D-glucosamine 1,4'-bisphosphate + CMP-3-deoxy-D-manno-octulosonate <=> 3-Deoxy-D-manno-octulosonyl-lipid IV(A) + CMP (R04658, EC 2.4.99.12). Catalysed by 3-deoxy-D-manno-octulosonic-acid transferase: CAK95_13385.
Step 8: 3-Deoxy-D-manno-octulosonyl-lipid IV(A) => KDO2-lipid IVA. 3-Deoxy-D-manno-octulosonyl-lipid IV(A) + CMP-3-deoxy-D-manno-octulosonate <=> KDO2-lipid IVA + CMP (R05074, EC 2.4.99.13). Catalysed by 3-deoxy-D-manno-octulosonic-acid transferase: CAK95_13385.
Step 9: KDO2-lipid IVA => Lauroyl-KDO2-lipid IV(A). Reaction R05146. No gene is listed for this step.
Step 10: Lauroyl-KDO2-lipid IV(A) => KDO2-lipid A. Reaction R05075. No gene is listed for this step.

Further reactions:
- KDO2-lipid A => (S)-2-Hydroxymyristate-modified lipid A. KDO2-lipid A + 2-Oxoglutarate + Oxygen <=> (S)-2-Hydroxymyristate-modified lipid A + Succinate + CO2 (R12210, EC 1.14.11.-). Catalysed by beta-hydroxylase: CAK95_01275.
- 3-Deoxy-D-manno-octulosonyl-lipid IV(A) + CMP-3-deoxy-D-manno-octulosonate <=> Di[3-deoxy-D-manno-octulosonyl]-lipid IV(A) + CMP (R06285, EC 2.4.99.13). Catalysed by 3-deoxy-D-manno-octulosonic-acid transferase: CAK95_13385.

Other genes on the map:
- CAK95_20120: lipid
- CAK95_17580: lipopolysaccharide heptosyltransferase II [K02843; EC 2.4.99.24]
- CAK95_17615: hypothetical protein [K02849; EC 2.4.99.25]
